# Lipid metabolism > lipid degradation > fatty acid degradation > glyoxylate cycle > malate synthase

Organism: Utricularia gibba
Source: MapMan bin assignment (PLAZA 5.0)

Genes assigned to this bin (1):
- unitig_21.g20324

Identifier: 5.7.3.6.4
Parent bin: Lipid metabolism > lipid degradation > fatty acid degradation > glyoxylate cycle
